Nitrate reduction (assimilation) in Micromonospora orduensis

Class: Nitrogen metabolism. Proteins placed by automatic annotation (unreviewed entries).

Member: assimilatory sulfite reductase (ferredoxin) (EC 1.8.7.1). Genes: nirB (FHG89_03025, A0A5C4QYU9)
  hydrogen sulfide + 6 oxidized [2Fe-2S]-[ferredoxin] + 3 H2O = sulfite + 6 reduced [2Fe-2S]-[ferredoxin] + 7 H(+) [RHEA:23132]
